# Cytoskeleton organisation > nuclear dynamics > nuclear movement > SUN-WIP cytoskeleton-nucleoskeleton-linker complex

Organism: Brassica rapa
Source: MapMan bin assignment (PLAZA 5.0)

Cytoskeleton organisation > nuclear dynamics > nuclear movement > SUN-WIP cytoskeleton-nucleoskeleton-linker complex > inner nuclear envelope component Cter-SUN (2):
- BraA05t22639Z
- BraA10t45159Z

Cytoskeleton organisation > nuclear dynamics > nuclear movement > SUN-WIP cytoskeleton-nucleoskeleton-linker complex > outer nuclear envelope component WIP (4):
- BraA01t01726Z
- BraA01t04061Z
- BraA03t12969Z
- BraA10t43447Z

Identifier: 20.4.2.1
Parent bin: Cytoskeleton organisation > nuclear dynamics > nuclear movement
Child terms with annotated genes: Cytoskeleton organisation > nuclear dynamics > nuclear movement > SUN-WIP cytoskeleton-nucleoskeleton-linker complex > inner nuclear envelope component Cter-SUN (2); Cytoskeleton organisation > nuclear dynamics > nuclear movement > SUN-WIP cytoskeleton-nucleoskeleton-linker complex > outer nuclear envelope component WIP (4)
